Organism: Zea mays NC358
Source: MaizeGDB_E2P2_NC358 E2P2 pathway table (computationally predicted pathway/genome database)

Steps:
1. 2 ATP + L-glutamine + hydrogen carbonate + H2O => L-glutamate + carbamoyl phosphate + 2 ADP + phosphate + 2 H+ (EC 6.3.5.5)
   enzyme: carbamoyl-phosphate synthase (glutamine-hydrolyzing), encoded by Zm00037ab160910, Zm00037ab190180, Zm00037ab255140, Zm00037ab361140
2. acetyl-CoA + L-glutamate => N-acetyl-L-glutamate + coenzyme A + H+ (EC 2.3.1.1)
   enzyme: amino-acid N-acetyltransferase, encoded by Zm00037ab013050, Zm00037ab090670, Zm00037ab161860, Zm00037ab206680, Zm00037ab287810, Zm00037ab288290, Zm00037ab329630, Zm00037ab330060, Zm00037ab358300, Zm00037ab373350, Zm00037ab408350
3. N-acetyl-L-glutamate + ATP => N-acetylglutamyl-phosphate + ADP (EC 2.7.2.8)
   enzyme: acetylglutamate kinase, encoded by Zm00037ab074660, Zm00037ab188020
4. H+ + N-acetylglutamyl-phosphate + NADPH => N-acetyl-L-glutamate 5-semialdehyde + NADP+ + phosphate (EC 1.2.1.38)
   enzyme: N-acetyl-gamma-glutamyl-phosphate reductase, encoded by Zm00037ab051870
5. L-glutamate + N-acetyl-L-glutamate 5-semialdehyde <=> N-acetyl-L-ornithine + 2-oxoglutarate (EC 2.6.1.11)
   enzyme: acetylornithine transaminase, encoded by Zm00037ab269280
6. N-acetyl-L-ornithine + H2O => L-ornithine + acetate (EC 3.5.1.16)
   enzyme: acetylornithine deacetylase, encoded by Zm00037ab097790, Zm00037ab254100, Zm00037ab387350
7. L-ornithine + carbamoyl phosphate <=> H+ + L-citrulline + phosphate (EC 2.1.3.3)
   enzyme: ornithine carbamoyltransferase, encoded by Zm00037ab126510, Zm00037ab190010, Zm00037ab254900, Zm00037ab364490, Zm00037ab407000, Zm00037ab423750
   follows step 1
8. L-aspartate + L-citrulline + ATP => H+ + L-arginino-succinate + diphosphate + AMP (EC 6.3.4.5)
   enzyme: argininosuccinate synthase, encoded by Zm00037ab416120
9. L-arginino-succinate => L-arginine + fumarate (EC 4.3.2.1)
   enzyme: argininosuccinate lyase, encoded by Zm00037ab399900

Genes (30): Zm00037ab160910, Zm00037ab190180, Zm00037ab255140, Zm00037ab361140, Zm00037ab013050, Zm00037ab090670, Zm00037ab161860, Zm00037ab206680, Zm00037ab287810, Zm00037ab288290, Zm00037ab329630, Zm00037ab330060, Zm00037ab358300, Zm00037ab373350, Zm00037ab408350, Zm00037ab074660, Zm00037ab188020, Zm00037ab051870, Zm00037ab269280, Zm00037ab097790, Zm00037ab254100, Zm00037ab387350, Zm00037ab126510, Zm00037ab190010, Zm00037ab254900, Zm00037ab364490, Zm00037ab407000, Zm00037ab423750, Zm00037ab416120, Zm00037ab399900

Pathway name: L-arginine biosynthesis I (via L-ornithine)

Identifier: ARGSYN-PWY
Pathway class: L-arginine Biosynthesis
Sub-pathways: L-ornithine biosynthesis I
Linked pathways: L-glutamate -> L-glutamate Biosynthesis; L-aspartate -> L-aspartate biosynthesis
Evidence in the reference record: computational

Summary (from the reference record of this pathway):
In bacteria, fungi and plants, arginine is synthesized from ornithine. Ornithine can be formed either from the liner pathway (depicted here), or from the cyclic pathway (arginine biosynthesis II (acetyl cycle)). In the linear pathway, acetylornithine deacetylase (NAOD) is required for releasing ornithine from acetylornithine. NAOD activity has not been reported in plants. In the cyclic pathway, acetylornithine:N-acetylglutamate actyltransferase is required for releasing ornithine from acetylornithine. Arabidopsis homologs have been identified for catalyzing each of the steps in arginine biosynthesis. Yet, none has been demonstrated with enzyme activity experimentally.
